MapMan bin: Protein homeostasis > ubiquitin-proteasome system > ubiquitin-fold protein conjugation > Cullin-based ubiquitylation complexes > CUL3-BTB E3 ubiquitin ligase complexes > BTB/POZ substrate adaptor activities
Species: Magnolia biondii
Database: MapMan bin assignment (PLAZA 5.0)
Identifier: 19.2.2.8.2.2
Parent bin: Protein homeostasis > ubiquitin-proteasome system > ubiquitin-fold protein conjugation > Cullin-based ubiquitylation complexes > CUL3-BTB E3 ubiquitin ligase complexes
Child terms with annotated genes: Protein homeostasis > ubiquitin-proteasome system > ubiquitin-fold protein conjugation > Cullin-based ubiquitylation complexes > CUL3-BTB E3 ubiquitin ligase complexes > BTB/POZ substrate adaptor activities > substate adaptor (NPH3) (1); Protein homeostasis > ubiquitin-proteasome system > ubiquitin-fold protein conjugation > Cullin-based ubiquitylation complexes > CUL3-BTB E3 ubiquitin ligase complexes > BTB/POZ substrate adaptor activities > substrate adaptor (DOT3) (1); Protein homeostasis > ubiquitin-proteasome system > ubiquitin-fold protein conjugation > Cullin-based ubiquitylation complexes > CUL3-BTB E3 ubiquitin ligase complexes > BTB/POZ substrate adaptor activities > substrate adaptor (SETH6) (2); Protein homeostasis > ubiquitin-proteasome system > ubiquitin-fold protein conjugation > Cullin-based ubiquitylation complexes > CUL3-BTB E3 ubiquitin ligase complexes > BTB/POZ substrate adaptor activities > substate adaptor (LRB) (4); Protein homeostasis > ubiquitin-proteasome system > ubiquitin-fold protein conjugation > Cullin-based ubiquitylation complexes > CUL3-BTB E3 ubiquitin ligase complexes > BTB/POZ substrate adaptor activities > substate adaptor (FBL) (1); Protein homeostasis > ubiquitin-proteasome system > ubiquitin-fold protein conjugation > Cullin-based ubiquitylation complexes > CUL3-BTB E3 ubiquitin ligase complexes > BTB/POZ substrate adaptor activities > substate adaptor (BT) (2); Protein homeostasis > ubiquitin-proteasome system > ubiquitin-fold protein conjugation > Cullin-based ubiquitylation complexes > CUL3-BTB E3 ubiquitin ligase complexes > BTB/POZ substrate adaptor activities > substate adaptor (BPH1) (1); Protein homeostasis > ubiquitin-proteasome system > ubiquitin-fold protein conjugation > Cullin-based ubiquitylation complexes > CUL3-BTB E3 ubiquitin ligase complexes > BTB/POZ substrate adaptor activities > substrate adaptor (BPM) (1); Protein homeostasis > ubiquitin-proteasome system > ubiquitin-fold protein conjugation > Cullin-based ubiquitylation complexes > CUL3-BTB E3 ubiquitin ligase complexes > BTB/POZ substrate adaptor activities > substrate adaptor (AHT) (4); Protein homeostasis > ubiquitin-proteasome system > ubiquitin-fold protein conjugation > Cullin-based ubiquitylation complexes > CUL3-BTB E3 ubiquitin ligase complexes > BTB/POZ substrate adaptor activities > substrate adaptor (NPY) (3)

Protein homeostasis > ubiquitin-proteasome system > ubiquitin-fold protein conjugation > Cullin-based ubiquitylation complexes > CUL3-BTB E3 ubiquitin ligase complexes > BTB/POZ substrate adaptor activities > substate adaptor (NPH3) (1):
MBI06_g42715_MAGBIO

Protein homeostasis > ubiquitin-proteasome system > ubiquitin-fold protein conjugation > Cullin-based ubiquitylation complexes > CUL3-BTB E3 ubiquitin ligase complexes > BTB/POZ substrate adaptor activities > substrate adaptor (DOT3) (1):
- MBI15_g36680_MAGBIO

Protein homeostasis > ubiquitin-proteasome system > ubiquitin-fold protein conjugation > Cullin-based ubiquitylation complexes > CUL3-BTB E3 ubiquitin ligase complexes > BTB/POZ substrate adaptor activities > substrate adaptor (SETH6) (2):
MBI18_g01958_MAGBIO, MBI19_g44633_MAGBIO

Protein homeostasis > ubiquitin-proteasome system > ubiquitin-fold protein conjugation > Cullin-based ubiquitylation complexes > CUL3-BTB E3 ubiquitin ligase complexes > BTB/POZ substrate adaptor activities > substate adaptor (LRB) (4):
- MBI14_g45571_MAGBIO
- MBI07_g11384_MAGBIO
- MBI06_g04294_MAGBIO
- MBI14_g36713_MAGBIO

Protein homeostasis > ubiquitin-proteasome system > ubiquitin-fold protein conjugation > Cullin-based ubiquitylation complexes > CUL3-BTB E3 ubiquitin ligase complexes > BTB/POZ substrate adaptor activities > substate adaptor (FBL) (1):
MBI17_g23163_MAGBIO

Protein homeostasis > ubiquitin-proteasome system > ubiquitin-fold protein conjugation > Cullin-based ubiquitylation complexes > CUL3-BTB E3 ubiquitin ligase complexes > BTB/POZ substrate adaptor activities > substate adaptor (BT) (2):
MBI07_g39639_MAGBIO MBI10_g03803_MAGBIO

Protein homeostasis > ubiquitin-proteasome system > ubiquitin-fold protein conjugation > Cullin-based ubiquitylation complexes > CUL3-BTB E3 ubiquitin ligase complexes > BTB/POZ substrate adaptor activities > substate adaptor (BPH1) (1):
- MBI06_g41345_MAGBIO

Protein homeostasis > ubiquitin-proteasome system > ubiquitin-fold protein conjugation > Cullin-based ubiquitylation complexes > CUL3-BTB E3 ubiquitin ligase complexes > BTB/POZ substrate adaptor activities > substrate adaptor (BPM) (1):
MBI14_g32124_MAGBIO

Protein homeostasis > ubiquitin-proteasome system > ubiquitin-fold protein conjugation > Cullin-based ubiquitylation complexes > CUL3-BTB E3 ubiquitin ligase complexes > BTB/POZ substrate adaptor activities > substrate adaptor (AHT) (4):
- MBI06_g32174_MAGBIO
- MBI15_g00871_MAGBIO
- MBI16_g07660_MAGBIO
- MBI17_g08348_MAGBIO

Protein homeostasis > ubiquitin-proteasome system > ubiquitin-fold protein conjugation > Cullin-based ubiquitylation complexes > CUL3-BTB E3 ubiquitin ligase complexes > BTB/POZ substrate adaptor activities > substrate adaptor (NPY) (3):
MBI16_g27834_MAGBIO, MBI15_g08510_MAGBIO, MBI06_g00007_MAGBIO
